Pentose phosphate pathway in senescent cells
Organism: Bos taurus. WikiPathways WP5043.
This pathway was inferred from Homo sapiens pathway WP5043.gpml (WP5043_r120456) with a 84.0% conversion rate.
Classified as: pentose phosphate pathway

The pentose phosphate pathway is an important route for glucose oxidation. This pathway is divided over 2 different branches; the non-oxidative and the oxidative. The oxidative branch supports the regeneration of reduced NADPH, while converting glucose-6-phosphate into ribulose-5-phosphate and CO2 in an unidirectional way. This branch is also linked to glycolysis at the glucose-6-phosphate level, while the non-oxidative branch is linked to glycolysis in a bidirectional way, depending on the availability of the intermediates glyceraldehyde-3-phosphate and fructose-6-phosphate. This non-oxidative branch converts pentose phosphates into phosphorylated ketones and aldoses (Almeida et al., 2018). During this process, ribose-5-phosphate is produced, which is an important precursor for nucleotide synthesis. The regeneration of the NADPH by the oxidative branch, is regulated by the NADP+/NADPH ratio. When this ratio is lower, due to lower levels of NADPH, the regeneration of NADPH is stimulated in order to maintain the balance (Clement et al., 2019). In case of senescence, OIS heightens this ratio, while proliferative exhaustion-induced senescence lowers this ratio. Furthermore, p53 lowers glycolysis by lowering the level of fructose-2,6-bisphosphate. The PPP is also upregulated due to oxidative stress and by conditions of low stress induced by P53, which is symptomatic of PE-induced senescence (Zhang et al., 2016).  Another study by Wu et al. (2017) showed that one of the rate-limiting enzymes, 6-phosphogluconate dehydrogenase (6PGDH), is upregulated in OIS, due to which the PPP is also upregulated again.

Interactions (the order is not curated; it follows the arrows of the diagram):
1. [PE-Induced Senescence] stimulates (NADP+, NADPH)
2. [Oncogene Induced Senescence] inhibits (NADP+, NADPH)
3. [Oncogene Induced Senescence] stimulates G6PD (In senescent cells, an upregulation of this rate-limiting enzyme takes place; Type your comment here; PMID 28467092)
4. G6PD inhibits TP53 (Upregulated levels of G6PDH correlated with decreased p53 levels and increased PPP activity.)
5. TP53 inhibits [Glycolysis] (P53 lowers glycolysis by lowering the level of fructose-2,6-biphosphatase, a powerful allosteric modulator of PFK1. As a result the glycolytic intermediates are diverted to either the oxidative or non-oxidative branch of the PPP)
6. [Glycolysis] leads to D-Glucose-6-Phosphate
7. [Glycolysis] leads to D-Fructose-6-Phosphate (dashed line; Non-oxidative Branch)
8. [Glycolysis] leads to D-glyceraldehyde-3-phosphate (dashed line)
9. D-Glucose-6-Phosphate + NADP+ is converted to D-glucono-1,5-lactone-6-phosphate + H+ + NADPH (catalysed by G6PD; stimulated by (NADP+, NADPH) (itself with Lower levels of the NADP+/NADPH ratio upregulate the regenartion of NADPH.); Oxidative Branch)
10. D-glucono-1,5-lactone-6-phosphate is converted to 6-Phospho-D-gluconate (catalysed by PGLS)
11. 6-Phospho-D-gluconate + NADP+ leads to RPE + [CO2] + NADPH + H+ (catalysed by 6-phosphogluconolactonate dehydrogenase; stimulated by NADPH (itself with Lower levels of the NADP+/NADPH ratio upregulate the regenartion of NADPH.))
12. RPE leads to D-Xylulose-5-phosphate (catalysed by RPE)
13. RPE leads to D-Ribose-5-phosphate (catalysed by RPIA)
14. D-Xylulose-5-phosphate leads to TKT
15. TKT leads to D-glyceraldehyde-3-phosphate
16. TKT leads to D-sedoheptulose-7-phosphate
17. D-glyceraldehyde-3-phosphate leads to TALDO1
18. TALDO1 leads to D-Erythrose-4-phosphate
19. TALDO1 leads to D-Fructose-6-Phosphate
20. D-sedoheptulose-7-phosphate leads to TALDO1
21. TKT leads to D-Xylulose-5-phosphate
22. TKT leads to D-Fructose-6-Phosphate
23. TKT leads to D-Erythrose-4-phosphate
24. D-Fructose-6-Phosphate leads to [Glycolysis] (dashed line)
25. D-Fructose-6-Phosphate leads to TKT
26. D-Fructose-6-Phosphate is converted to D-Fructose-6-Phosphate
27. D-glyceraldehyde-3-phosphate leads to [Glycolysis] (dashed line)
28. D-glyceraldehyde-3-phosphate leads to 2-deoxy-D-ribose-5-phosphate (catalysed by DERA)
29. D-Ribose-5-phosphate is converted to D-ribose-1-phosphate (catalysed by Phosphoglucomutase)
30. D-Ribose-5-phosphate + ATP is converted to 5-phospho-D-ribose-1-pyrophosphoric acid + AMP (catalysed by PRPS1L1)
31. D-Ribose-5-phosphate leads to TKT
32. 5-phospho-D-ribose-1-pyrophosphoric acid leads to [Purine metabolism] (dashed line)
33. [Purine metabolism] leads to D-ribose-1-phosphate (dashed line)
34. [Pyrimidine metabolism] leads to 5-phospho-D-ribose-1-pyrophosphoric acid (dashed line)
35. acetaldehyde leads to 2-deoxy-D-ribose-5-phosphate

Genes and proteins (9): RPE, TALDO1, TP53, PRPS1L1, G6PD, TKT, DERA, RPIA, PGLS

Metabolites: H+ (CHEBI:15378), AMP (CHEBI:16027), NADPH (HMDB00221), D-Fructose-6-Phosphate (Wikidata Q27096303), [CO2] (CHEBI:16526), D-Glucose-6-Phosphate (CAS 59-56-3), D-sedoheptulose-7-phosphate (CAS 2646-35-7), acetaldehyde (CHEBI:15343), D-glucono-1,5-lactone-6-phosphate (CAS 2641-81-8), D-Erythrose-4-phosphate (CAS 585-18-2), NADP+ (CHEBI:18009), D-Ribose-5-phosphate (CAS 3615-55-2), 5-phospho-D-ribose-1-pyrophosphoric acid, D-glyceraldehyde-3-phosphate (CHEBI:70817), D-glyceraldehyde-3-phosphate (Wikidata Q26992303), D-Xylulose-5-phosphate (CHEBI:16332), 2-deoxy-D-ribose-5-phosphate, D-ribose-1-phosphate (CHEBI:48462), 6-Phospho-D-gluconate (CHEBI:48928), ATP (CHEBI:30616)

Linked pathways: PE-Induced Senescence; Oncogene Induced Senescence; Pyrimidine metabolism; Purine metabolism; Glycolysis
References:
- Birgit Veldman (2020) Metabolic hallmarks of cellular senescence: highlighting the role of intracellular pathways in various senescent phenotypes .
- Clement J et al. (2019) The Plasma NAD+Metabolome Is Dysregulated in "Normal" Aging. Rejuvenation Res. PMID 30124109
- Wu M et al. (2017) Metabolomics-Proteomics Combined Approach Identifies Differential Metabolism-Associated Molecular Events between Senescence and Apoptosis. J Proteome Res. PMID 28467092
- Ana S. Almeide et al. (2018) Improvement of neuronal differentiation by carbon monoxide: Role of pentose phosphate pathway Elsevier.
- Zhang ZZ et al. (2016) Glutathione Depletion, Pentose Phosphate Pathway Activation, and Hemolysis in Erythrocytes Protecting Cancer Cells from Vitamin C-induced Oxidative Stress. J Biol Chem. PMID 27660392